# Cyanoamino acid metabolism - Magnetospira sp. QH-2
KEGG pathway magq00460
Organism: Magnetospira sp. QH-2 (Prokaryotes > Bacteria > Alphaproteobacteria > Magnetospira)
Genes are placed on KEGG's reference pathway by orthology. The organism may not use every step.
Class: Metabolism > Metabolism of other amino acids

## Reactions
* Formamide => Ammonia. Formamide + H2O <=> Formate + Ammonia (R00524, EC 3.5.1.49). Catalysed by formamidase: amiF (MGMAQ_2601).
* 3-Cyano-L-alanine => gamma-Glutamyl-beta-cyanoalanine. 3-Cyano-L-alanine + L-Glutamate <=> gamma-Glutamyl-beta-cyanoalanine + H2O (R03970, EC 2.3.2.2). Catalysed by gamma-glutamyltranspeptidase / glutathione hydrolase: MGMAQ_3336, ggt (MGMAQ_0424).
* 3-Aminopropiononitrile => gamma-Glutamyl-beta-aminopropiononitrile. 3-Aminopropiononitrile + L-Glutamate <=> gamma-Glutamyl-beta-aminopropiononitrile + H2O (R03971, EC 2.3.2.2). Catalysed by gamma-glutamyltranspeptidase / glutathione hydrolase: MGMAQ_3336, ggt.
* Glycine <=> L-Serine. 5,10-Methylenetetrahydrofolate + Glycine + H2O <=> Tetrahydrofolate + L-Serine (R00945, EC 2.1.2.1). Catalysed by glycine hydroxymethyltransferase: glyA (MGMAQ_1936).
